XMP biosynthesis via de novo pathway in Hymenobacter jejuensis

Class: Purine metabolism. Proteins placed by automatic annotation (unreviewed entries).

Sub-pathway: XMP from IMP
Step 1 of 1: IMP dehydrogenase (EC 1.1.1.205). Genes: guaB (FHG12_12235, A0A5B8A2B7)
  IMP + NAD(+) + H2O = XMP + NADH + H(+) [RHEA:11708]
